L-threonine biosynthesis in Corynebacterium yudongzhengii

Class: Amino-acid biosynthesis. Proteins placed by automatic annotation (unreviewed entries).

Sub-pathway: L-threonine from L-aspartate
Step 1 of 5: aspartate kinase (EC 2.7.2.4). Genes: DF222_08680 (A0A2U1T5I3)
  L-aspartate + ATP = 4-phospho-L-aspartate + ADP [RHEA:23776]
Step 2 of 5: aspartate-semialdehyde dehydrogenase (EC 1.2.1.11). Genes: asd (DF222_08675, A0A2U1T5H4)
  L-aspartate 4-semialdehyde + phosphate + NADP(+) = 4-phospho-L-aspartate + NADPH + H(+) [RHEA:24284]
Step 3 of 5: homoserine dehydrogenase (EC 1.1.1.3). Genes: DF222_01380 (A0A2U1T9L0)
  L-homoserine + NAD(+) = L-aspartate 4-semialdehyde + NADH + H(+) [RHEA:15757]
  L-homoserine + NADP(+) = L-aspartate 4-semialdehyde + NADPH + H(+) [RHEA:15761]
Step 4 of 5: homoserine kinase (EC 2.7.1.39). Genes: thrB (DF222_01375, A0A2U1T9C8)
  L-homoserine + ATP = O-phospho-L-homoserine + ADP + H(+) [RHEA:13985]
